External stimuli response > virus > tobamovirus multiplication > replication host factor (TOM2B)
Schrenkiella parvula, MapMan bin assignment (PLAZA 5.0)

Identifier: 26.11.2.3
Parent bin: External stimuli response > virus > tobamovirus multiplication

Genes assigned to this bin (1):
- Sp1g28510
